A KEGG organism pathway
Organism: Caldicellulosiruptor morganii (Prokaryotes > Bacteria > other Bacillota > Caldicellulosiruptor)
The steps and any description are KEGG's general ones. This genome's genes are matched to them by orthology.

Reaction sequence 1:
(1) Acetyl-CoA <=> Acetyl phosphate. Acetyl-CoA + Orthophosphate <=> CoA + Acetyl phosphate (R00230, EC 2.3.1.8). Catalysed by phosphate acetyltransferase: pta (OTK00_001065).
(2) Acetyl phosphate <=> Acetate. ATP + Acetate <=> ADP + Acetyl phosphate (R00315, EC 2.7.2.1). Catalysed by acetate kinase: OTK00_001066.

Further reactions:
  Pyruvate <=> Acetyl-CoA. 2 Reduced ferredoxin + Acetyl-CoA + CO2 + 2 H+ <=> 2 Oxidized ferredoxin + Pyruvate + CoA (R01196, EC 1.2.7.1, 1.2.7.11). Catalysed by pyruvate ferredoxin oxidoreductase alpha subunit: OTK00_000906, porA (OTK00_001710); pyruvate ferredoxin oxidoreductase beta subunit: OTK00_001709; pyruvate ferredoxin oxidoreductase delta subunit: OTK00_001711; pyruvate ferredoxin oxidoreductase gamma subunit: OTK00_000905, OTK00_001712; 2-oxoglutarate/2-oxoacid ferredoxin oxidoreductase subunit alpha: OTK00_001616; 2-oxoglutarate/2-oxoacid ferredoxin oxidoreductase subunit beta: OTK00_001615.
  Pyruvate <=> Phosphoenolpyruvate. ATP + Pyruvate + Orthophosphate <=> AMP + Phosphoenolpyruvate + Diphosphate (R00206, EC 2.7.9.1). Catalysed by pyruvate, orthophosphate dikinase: ppdK (OTK00_001146).
  Phosphoenolpyruvate => Pyruvate. ATP + Pyruvate <=> ADP + Phosphoenolpyruvate (R00200, EC 2.7.1.40). Catalysed by pyruvate kinase: pyk (OTK00_001364).
  (S)-Malate <=> Pyruvate. (S)-Malate + NAD+ <=> Pyruvate + CO2 + NADH + H+ (R00214, EC 1.1.1.38). Catalysed by malate dehydrogenase (oxaloacetate-decarboxylating): OTK00_001044.
  Acetyl-CoA => alpha-Isopropylmalate. alpha-Isopropylmalate + CoA <=> Acetyl-CoA + 3-Methyl-2-oxobutanoic acid + H2O (R01213, EC 2.3.3.13). Catalysed by 2-isopropylmalate synthase: OTK00_000410, cimA (OTK00_000411).
  Phosphoenolpyruvate => Pyruvate. Nucleoside triphosphate + Pyruvate <=> NDP + Phosphoenolpyruvate (R02320, EC 2.7.1.40). Catalysed by pyruvate kinase: pyk.
  Oxaloacetate <=> Phosphoenolpyruvate. GTP + Oxaloacetate <=> GDP + Phosphoenolpyruvate + CO2 (R00431, EC 4.1.1.32). Catalysed by phosphoenolpyruvate carboxykinase (GTP): OTK00_000212.
  Oxaloacetate <=> Phosphoenolpyruvate. ITP + Oxaloacetate <=> IDP + Phosphoenolpyruvate + CO2 (R00726, EC 4.1.1.32). Catalysed by phosphoenolpyruvate carboxykinase (GTP): OTK00_000212.
  Oxaloacetate => Pyruvate. Oxaloacetate + 2 Sodium cation <=> Pyruvate + CO2 + 2 Sodium cation (R12212, EC 7.2.4.2). Catalysed by oxaloacetate decarboxylase (Na+ extruding) subunit alpha: OTK00_000153, OTK00_001309; carboxybiotin decarboxylase: OTK00_000156.
  (S)-Malate <=> Fumarate. (S)-Malate <=> Fumarate + H2O (R01082, EC 4.2.1.2). Catalysed by fumarate hydratase subunit alpha: OTK00_002397; fumarate hydratase subunit beta: OTK00_000413.
  (S)-Lactate <=> Pyruvate. (S)-Lactate + NAD+ <=> Pyruvate + NADH + H+ (R00703, EC 1.1.1.27). Catalysed by L-lactate dehydrogenase: OTK00_000736.
  (R)-S-Lactoylglutathione => (R)-Lactate. (R)-S-Lactoylglutathione + H2O <=> Glutathione + (R)-Lactate (R01736, EC 3.1.2.6). Catalysed by hydroxyacylglutathione hydrolase: OTK00_000702.

Compounds on the reference map, across all species:
Pyruvate; Acetyl-CoA; Acetate; Oxaloacetate; Succinate; Formate; Thiamin diphosphate; Phosphoenolpyruvate; Malonyl-CoA; Acetaldehyde; Fumarate; (S)-Malate; (S)-Lactate; Acetyl phosphate; (R)-Lactate; Acetoacetyl-CoA; (S)-Lactaldehyde; Ethanol; Methylglyoxal; (R)-Lactaldehyde; (R)-2-Hydroxybutane-1,2,4-tricarboxylate; (R)-2-Ethylmalate; alpha-Isopropylmalate; Acetylenedicarboxylate; (R)-S-Lactoylglutathione; 2-Hydroxyethylenedicarboxylate; 2-(alpha-Hydroxyethyl)thiamine diphosphate; Acetyl adenylate; 2-Propylmalate; Enzyme N6-(lipoyl)lysine; Enzyme N6-(dihydrolipoyl)lysine; [Dihydrolipoyllysine-residue acetyltransferase] S-acetyldihydrolipoyllysine

Name of this pathway: Pyruvate metabolism - Caldicellulosiruptor morganii
KEGG pathway cmor00620
Class: Metabolism > Carbohydrate metabolism

Modules complete in this genome:
  Phosphate acetyltransferase-acetate kinase pathway, acetyl-CoA => acetate (M00579)
  Pyruvate oxidation, pyruvate => acetyl-CoA (M00307)

Related pathways:
  Glycolysis / Gluconeogenesis; Citrate cycle (TCA cycle); Fatty acid biosynthesis; Alanine, aspartate and glutamate metabolism; Glycine, serine and threonine metabolism; Valine, leucine and isoleucine biosynthesis; Lysine biosynthesis; Glyoxylate and dicarboxylate metabolism; Propanoate metabolism; Butanoate metabolism; Nicotinate and nicotinamide metabolism
